RNA processing > RNA modification > dihydrouridylation
Zoysia japonica ssp. nagirizaki, MapMan bin assignment (PLAZA 5.0)

Identifier: 16.5.4
Parent bin: RNA processing > RNA modification
Child terms with annotated genes: RNA processing > RNA modification > dihydrouridylation > tRNA dihydrouridine synthase (3)

RNA processing > RNA modification > dihydrouridylation > tRNA dihydrouridine synthase (3):
- Zjn_sc00006.1.g07700.1.am.mkhc
- Zjn_sc00068.1.g02960.1.sm.mkhc
- Zjn_sc00187.1.g00110.1.sm.mkhc
